Organism: Rattus norvegicus (translated from human by orthology)
Evidence: text mining, prediction, high-throughput screens or automatic expansion of pathway diagrams; not curated as such by hand

Text-mined or predicted regulation:
- Transcription factors without a cited paper, each regulates transcription of [this gene product]: A0A8I5ZMQ8, A6KC47, Ets1, Foxa1, Gata2, Gata3, Hnf4a, Mitf, Tfap2c, Zfp263 [PAZAR, DoRothEA confidence D]; A6IQQ6, Ascl1, Klf5, Kmt2b, Mnt [ReMap, DoRothEA confidence D]; Egr1 [PAZAR, ReMap, DoRothEA confidence B]; Fos [HOCOMOCO, PAZAR, DoRothEA confidence C]; Mbd1, Usf2 [ARACNe-GTEx, ReMap, DoRothEA confidence C]

Target: Ppp1r37
Identifier: B2RYF1
Protein name: Protein phosphatase 1 regulatory subunit 37